# Glycine, serine and threonine metabolism - Candidatus Nitrosomarinus catalinensis
KEGG pathway nct00260
Organism: Candidatus Nitrosomarinus catalinensis (Prokaryotes > Archaea > Nitrososphaerota > Nitrosomarinus)
Projected from a reference pathway through KEGG orthologs, so not all of it need apply to this organism.
Class: Metabolism > Amino acid metabolism

Threonine biosynthesis, aspartate => homoserine => threonine (module M00018, complete in this genome)
(1) L-Aspartate => 4-Phospho-L-aspartate. ATP + L-Aspartate <=> ADP + 4-Phospho-L-aspartate (R00480, EC 2.7.2.4). Catalysed by aspartate kinase: NMSP_1514, NMSP_1674.
(2) 4-Phospho-L-aspartate => L-Aspartate 4-semialdehyde. L-Aspartate 4-semialdehyde + Orthophosphate + NADP+ <=> 4-Phospho-L-aspartate + NADPH + H+ (R02291, EC 1.2.1.11). Catalysed by aspartate-semialdehyde dehydrogenase: asd (NMSP_0173).
(3) L-Aspartate 4-semialdehyde <=> L-Homoserine. L-Homoserine + NAD+ <=> L-Aspartate 4-semialdehyde + NADH + H+ (R01773, EC 1.1.1.3). Catalysed by homoserine dehydrogenase: NMSP_0988. Alternatively: L-Homoserine + NADP+ <=> L-Aspartate 4-semialdehyde + NADPH + H+ (R01775, EC 1.1.1.3). Catalysed by homoserine dehydrogenase: NMSP_0988.
(4) L-Homoserine => O-Phospho-L-homoserine. ATP + L-Homoserine <=> ADP + O-Phospho-L-homoserine (R01771, EC 2.7.1.39). Catalysed by homoserine kinase: thrB (NMSP_0043).
(5) O-Phospho-L-homoserine => L-Threonine. O-Phospho-L-homoserine + H2O <=> L-Threonine + Orthophosphate (R01466, EC 4.2.3.1). Catalysed by threonine synthase: thrC_1 (NMSP_0211), thrC_2 (NMSP_0791).

Serine biosynthesis, glycerate-3P => serine (module M00020, partly present)
(1) 3-Phospho-D-glycerate <=> 3-Phosphonooxypyruvate. 3-Phospho-D-glycerate + NAD+ <=> 3-Phosphonooxypyruvate + NADH + H+ (R01513, EC 1.1.1.95). Catalysed by D-3-phosphoglycerate dehydrogenase / 2-oxoglutarate reductase: gyaR_1 (NMSP_0421).
(2) 3-Phosphonooxypyruvate <=> O-Phospho-L-serine. Reaction R04173. No gene is listed for this step.
(3) O-Phospho-L-serine => L-Serine. O-Phospho-L-serine + H2O <=> L-Serine + Orthophosphate (R00582, EC 3.1.3.3). Catalysed by phosphoserine phosphatase: NMSP_1032.

Further reactions
* Glycine <=> L-Serine. 5,10-Methylenetetrahydrofolate + Glycine + H2O <=> Tetrahydrofolate + L-Serine (R00945, EC 2.1.2.1). Catalysed by glycine hydroxymethyltransferase: glyA (NMSP_1709).
* L-Serine => Pyruvate. L-Serine <=> Pyruvate + Ammonia (R00220, EC 4.3.1.19). Catalysed by threonine dehydratase: NMSP_0811.
* Glycine <=> L-2-Amino-3-oxobutanoic acid. Acetyl-CoA + Glycine <=> CoA + L-2-Amino-3-oxobutanoic acid (R00371, EC 2.3.1.29). Catalysed by glycine C-acetyltransferase: NMSP_0779.
* L-Threonine => 2-Oxobutanoate. L-Threonine <=> 2-Oxobutanoate + Ammonia (R00996, EC 4.3.1.19). Catalysed by threonine dehydratase: NMSP_0811.
* L-Serine => L-Tryptophan. L-Serine + Indoleglycerol phosphate <=> L-Tryptophan + D-Glyceraldehyde 3-phosphate + H2O (R02722, EC 4.2.1.20). Catalysed by tryptophan synthase alpha chain: trpA (NMSP_0913); tryptophan synthase beta chain: trpB1 (NMSP_0885).
* D-Glycerate => 2-Phospho-D-glycerate. D-Glycerate + ATP <=> 2-Phospho-D-glycerate + ADP (R08572, EC 2.7.1.165). Catalysed by glycerate 2-kinase: gck (NMSP_0515).
* 2-Phospho-D-glycerate <=> 3-Phospho-D-glycerate (R01518, EC 5.4.2.11, 5.4.2.12). Catalysed by 2,3-bisphosphoglycerate-dependent phosphoglycerate mutase: NMSP_1527; 2,3-bisphosphoglycerate-independent phosphoglycerate mutase: apgM1 (NMSP_1136).

Modules complete in this genome
* Threonine biosynthesis, aspartate => homoserine => threonine (M00018)
